Glycine and Serine Metabolism in Mycobacterium holsaticum M7
Subsystem of EMBL GEMs Mycobacterium holsaticum M7, a genome-scale metabolic model of Mycobacterium holsaticum M7. It holds 8 reactions and 10 genes.
The model file names no subsystems; reactions are grouped by the subsystem or pathway that their identifiers have in BiGG, VMH, KEGG or MetaCyc, so a group may be only a fragment of its pathway.

1. D-serine dehydrogenase
   NADP+ + D-Serine <=> 2-Aminomalonate semialdehyde + H+ + NADPH  (cytosol)
   Genes: WP_069407520.1

2. L-serine dehydrogenase, EC 1.1.1.276
   NADP+ + L-Serine <=> 2-Aminomalonate semialdehyde + H+ + NADPH  (cytosol)
   Genes: WP_069407520.1

3. Phosphoglycerate dehydrogenase, EC 1.1.1.95
   3-Phospho-D-glycerate + NAD+ => 3-Phosphohydroxypyruvate + H+ + NADH  (cytosol)
   Genes: WP_069405593.1 or WP_069407615.1 or WP_069407838.1

4. Phosphoserine transaminase, EC 2.6.1.52
   3-Phosphohydroxypyruvate + L-Glutamate => 2-Oxoglutarate + O-Phospho-L-serine  (cytosol)
   Genes: WP_069407179.1

5. Phosphoserine phosphatase (L-serine), EC 3.1.3.3
   H2O + O-Phospho-L-serine => Phosphate + L-Serine  (cytosol)
   Genes: WP_069405106.1 or WP_069407990.1

6. Glycine hydroxymethyltransferase, reversible, EC 2.1.2.1
   L-Serine + 5,6,7,8-Tetrahydrofolate <=> Glycine + H2O + 5,10-Methylenetetrahydrofolate  (cytosol)
   Genes: WP_069403906.1

7. L-serine deaminase, EC 4.3.1.19
   L-Serine => Ammonium + Pyruvate  (cytosol)
   Genes: WP_069404094.1

8. L-threonine dehydrogenase, EC 1.1.1.103
   NAD+ + L-Threonine => L-2-Amino-3-oxobutanoate + H+ + NADH  (cytosol)
   Genes: WP_069407999.1